EMBL GEMs Zooshikella ganghwensis DSM 15267: Cysteine Metabolism
Organism: Zooshikella ganghwensis DSM 15267
13 reactions and 22 genes.
The model file names no subsystems; reactions are grouped by the subsystem or pathway that their identifiers have in BiGG, VMH, KEGG or MetaCyc, so a group may be only a fragment of its pathway.

1. Alanyl aminopeptidase (cys-gly), EC 3.4.13.18
   Cys-Gly + H2O → L-Cysteine + Glycine  (cytosol)
   Genes: WP_027707558.1 or WP_027708050.1 or WP_027708608.1 or WP_027709265.1

2. Cysteine synthase  Thiosulfate, EC 2.5.1.47, 2.5.1.49, 4.2.99.8
   O-Acetyl-L-serine + Reduced thioredoxin + Thiosulfate ⇌ Acetate + L-Cysteine + H+ + Sulfite + Oxidized thioredoxin  (cytosol)
   Genes: WP_084611091.1

3. Cysteine Desulfhydrase, EC 4.4.1.8
   L-Cysteine + H2O → Hydrogen sulfide + Ammonium + Pyruvate  (cytosol)
   Genes: WP_027708553.1 or WP_027709984.1 or WP_051311046.1 or WP_084611336.1

4. Cysteine synthase, EC 2.5.1.65
   O-Acetyl-L-serine + Hydrogen sulfide → Acetate + L-Cysteine + H+  (cytosol)
   Genes: WP_027706945.1 or WP_027707932.1 or WP_027708637.1 or WP_051311460.1 or WP_084611091.1 or WP_084611336.1

5. Cysteine desulfurase
   L-Cysteine → L-Alanine + Sulfur  (cytosol)
   Genes: WP_027708608.1

6. Cysteine synthase, EC 2.5.1.47, 2.5.1.65
   O-Acetyl-L-serine + Hydrogen sulfide → Acetate + L-Cysteine  (cytosol)
   Genes: WP_084611091.1

7. Sulfate adenyltransferase, EC 2.7.7.4
   ATP + GTP + H2O + Sulfate → Adenosine 5'-phosphosulfate + GDP + Phosphate + Diphosphate  (cytosol)
   Genes: WP_027708999.1

8. Adenylyl-sulfate kinase, EC 2.7.1.25
   Adenosine 5'-phosphosulfate + ATP → ADP + H+ + 3'-Phosphoadenylyl sulfate  (cytosol)
   Genes: WP_027708431.1

9. Phosphoadenylyl-sulfate reductase (thioredoxin), EC 1.8.4.8
   3'-Phosphoadenylyl sulfate + Reduced thioredoxin → 2 H+ + Adenosine 3',5'-bisphosphate + Sulfite + Oxidized thioredoxin  (cytosol)
   Genes: WP_027707567.1

10. 3',5'-bisphosphate nucleotidase, EC 3.1.3.7
   H2O + Adenosine 3',5'-bisphosphate → AMP + Phosphate  (cytosol)
   Genes: WP_038291179.1

11. Phosphoadenylyl-sulfate reductase (glutaredoxin), EC 1.8.4.8
   Glutaredoxin (reduced) + 3'-Phosphoadenylyl sulfate → Glutaredoxin (oxidized) + 2 H+ + Adenosine 3',5'-bisphosphate + Sulfite  (cytosol)
   Genes: WP_027706564.1 or WP_027707016.1 or WP_027707778.1

12. Serine O-acetyltransferase, EC 2.3.1.30
   Acetyl-CoA + L-Serine ⇌ O-Acetyl-L-serine + Coenzyme A  (cytosol)
   Genes: WP_084611246.1

13. O-acetyl-L-serine sulfhydrylase, EC 2.5.1.47
   O-Acetyl-L-serine + Thiosulfate → Acetate + S-Sulfo-L-cysteine  (cytosol)
   Genes: WP_027707613.1 or WP_084611091.1

Genes: WP_027708431.1, WP_084611091.1, WP_027707558.1, WP_027708050.1, WP_027708608.1, WP_027709265.1, WP_038291179.1, WP_027708553.1, WP_027709984.1, WP_051311046.1, WP_084611336.1, WP_027706945.1, WP_027707932.1, WP_027708637.1, WP_051311460.1, WP_027707567.1, WP_027706564.1, WP_027707016.1, WP_027707778.1, WP_027708999.1, WP_084611246.1, WP_027707613.1